L-methionine biosynthesis via salvage pathway in Aedes albopictus

Class: Amino-acid biosynthesis. Proteins placed by automatic annotation (unreviewed entries).

Sub-pathway: S-methyl-5-thio-alpha-D-ribose 1-phosphate from S-methyl-5'-thioadenosine (phosphorylase route)
Step 1 of 1: S-methyl-5'-thioadenosine phosphorylase (EC 2.4.2.28). Genes: A0A023ENG0
  S-methyl-5'-thioadenosine + phosphate = 5-(methylsulfanyl)-alpha-D-ribose 1-phosphate + adenine [RHEA:11852]

Sub-pathway: L-methionine from S-methyl-5-thio-alpha-D-ribose 1-phosphate
Step 1 of 6: S-methyl-5-thioribose-1-phosphate isomerase (EC 5.3.1.23). Genes: A0A023EPH1
  5-(methylsulfanyl)-alpha-D-ribose 1-phosphate = 5-(methylsulfanyl)-D-ribulose 1-phosphate [RHEA:19989]
Step 3 of 6: acireductone synthase (EC 3.1.3.77). Genes: A0A023ER21
  5-methylsulfanyl-2,3-dioxopentyl phosphate + H2O = 1,2-dihydroxy-5-(methylsulfanyl)pent-1-en-3-one + phosphate [RHEA:21700]
Step 5 of 6: acireductone dioxygenase (Fe(2+)-requiring) (EC 1.13.11.54); acireductone dioxygenase (Ni(2+)-requiring) (EC 1.13.11.53). Genes: A0A023EH95, A0A023EIH8, A0A023EJ12
  1,2-dihydroxy-5-(methylsulfanyl)pent-1-en-3-one + O2 = 4-methylsulfanyl-2-oxobutanoate + formate + 2 H(+) [RHEA:24504]
  1,2-dihydroxy-5-(methylsulfanyl)pent-1-en-3-one + O2 = 3-(methylsulfanyl)propanoate + CO + formate + 2 H(+) [RHEA:14161]
